UMP biosynthesis via de novo pathway in Myxococcus llanfairpwllgwyngyllgogerychwyrndrobwllllantysiliogogogochensis

Class: Pyrimidine metabolism. Proteins placed by automatic annotation (unreviewed entries).

Sub-pathway: (S)-dihydroorotate from bicarbonate
Step 1 of 3: carbamoyl-phosphate synthase (glutamine-hydrolyzing) (EC 6.3.5.5); glutaminase (EC 3.5.1.2). Genes: carA (FJV41_32200, A0A540WTQ5)
  hydrogencarbonate + L-glutamine + 2 ATP + H2O = carbamoyl phosphate + L-glutamate + 2 ADP + phosphate + 2 H(+) [RHEA:18633]
  L-glutamine + H2O = L-glutamate + NH4(+) [RHEA:15889]
Step 1 of 3: carbamoyl-phosphate synthase (glutamine-hydrolyzing) (EC 6.3.5.5); carbamoyl-phosphate synthase (ammonia) (EC 6.3.4.16). Genes: carB (FJV41_04980, A0A540X8N4)
  hydrogencarbonate + L-glutamine + 2 ATP + H2O = carbamoyl phosphate + L-glutamate + 2 ADP + phosphate + 2 H(+) [RHEA:18633]
  hydrogencarbonate + NH4(+) + 2 ATP = carbamoyl phosphate + 2 ADP + phosphate + 2 H(+) [RHEA:18029]
Step 2 of 3: aspartate carbamoyltransferase (EC 2.1.3.2). Genes: pyrB (FJV41_32190, A0A540WS40)
  carbamoyl phosphate + L-aspartate = N-carbamoyl-L-aspartate + phosphate + H(+) [RHEA:20013]
Step 3 of 3: dihydroorotase (EC 3.5.2.3). Genes: pyrC (FJV41_32195, A0A540WS56)
  (S)-dihydroorotate + H2O = N-carbamoyl-L-aspartate + H(+) [RHEA:24296]

Sub-pathway: orotate from (S)-dihydroorotate (quinone route)
Step 1 of 1: dihydroorotate dehydrogenase (quinone) (EC 1.3.5.2). Genes: FJV41_31895 (A0A540WSB1)
  (S)-dihydroorotate + a quinone = orotate + a quinol [RHEA:30187]

Sub-pathway: UMP from orotate
Step 1 of 2: orotate phosphoribosyltransferase (EC 2.4.2.10). Genes: pyrE (FJV41_44380, A0A540WKE0)
  orotidine 5'-phosphate + diphosphate = orotate + 5-phospho-alpha-D-ribose 1-diphosphate [RHEA:10380]
Step 2 of 2: orotidine-5'-phosphate decarboxylase (EC 4.1.1.23). Genes: pyrF (FJV41_20920, A0A540WYA5)
  orotidine 5'-phosphate + H(+) = UMP + CO2 [RHEA:11596]
